Fatty acid beta-oxidation in Nocardioides perillae

Class: Lipid metabolism. Proteins placed by automatic annotation (unreviewed entries).

Member: 3-hydroxyacyl-CoA dehydrogenase (EC 1.1.1.35). Genes: BJ989_000365 (A0A7Y9RRT2)
  a (3S)-3-hydroxyacyl-CoA + NAD(+) = a 3-oxoacyl-CoA + NADH + H(+) [RHEA:22432]
Other members. Genes: BJ989_002117 (A0A7Y9UKW8)
